Purine nucleoside salvage in Gordonibacter pamelaeae 7-10-1-b

Class: Purine metabolism. Proteins placed by automatic annotation (unreviewed entries).

Member: purine-nucleoside phosphorylase (EC 2.4.2.1). Genes: GPA_02400 (D6E6K2)
  a purine 2'-deoxy-D-ribonucleoside + phosphate = a purine nucleobase + 2-deoxy-alpha-D-ribose 1-phosphate [RHEA:36431]
